Hexose metabolism in Affinibrenneria salicis

Class: Carbohydrate metabolism. Proteins placed by automatic annotation (unreviewed entries).

Member: aldose 1-epimerase (EC 5.1.3.3). Genes: galM (FJU30_11305, A0A5J5FZV4)
  alpha-D-glucose = beta-D-glucose [RHEA:10264]
